Pathway: Quorum sensing - Anaerocellum danielii
KEGG pathway cdan02024
Organism: Anaerocellum danielii (Prokaryotes > Bacteria > other Bacillota > Anaerocellum)
Genes are placed on KEGG's reference pathway by orthology. The organism may not use every step.
Class: Cellular Processes > Cellular community - prokaryotes

Quorum sensing (QS) is a regulatory system that allows bacteria to share information about cell density and adjust gene expression accordingly. All QS bacteria produce and release chemical signal molecules called autoinducers (AIs) that increase in concentration as a function of cell density. The most commonly studied AIs belong to one of the following three categories: acylated homoserine lactones, also referred to as AI-1, used by Gram-negative bacteria; peptide signals, used by Gram-positive bacteria; and AI-2, used by both Gram-negative and Gram-positive bacteria. QS can be divided into at least 4 steps: production of AIs by the bacterial cell; release of AIs, either actively or passively, into the surrounding environment; recognition of AIs by specific receptors; and leading to changes in gene regulation once they exceed a threshold concentration. The processes controlled by QS include virulence, competence, conjugation, antibiotic production, motility, sporulation, and biofilm formation.

[Genes]
hfq (SOJ16_001464): RNA chaperone Hfq [K03666]
SOJ16_001674: anthranilate synthase component I family protein [K01657; EC 4.1.3.27]
SOJ16_001673: aminodeoxychorismate/anthranilate synthase component II [K01658; EC 4.1.3.27]
SOJ16_000610: response regulator [K07667]
SOJ16_000488: ABC transporter substrate-binding protein [K01999]
SOJ16_001340: ABC transporter substrate-binding protein [K01999]
SOJ16_001339: branched-chain amino acid ABC transporter permease [K01997]
SOJ16_001338: branched-chain amino acid ABC transporter permease [K01998]
SOJ16_001337: ABC transporter ATP-binding protein [K01995]
SOJ16_001336: ABC transporter ATP-binding protein [K01996]
ribD (SOJ16_000537): bifunctional diaminohydroxyphosphoribosylaminopyrimidine deaminase/5-amino-6-(5-phosphoribosylamino)uracil reductase RibD [K11752; EC 3.5.4.26, 1.1.1.193]
SOJ16_001906: peptide ABC transporter substrate-binding protein [K15580]
SOJ16_001910: ABC transporter permease [K15581]
SOJ16_001909: ABC transporter permease [K15582]
SOJ16_001908: ABC transporter ATP-binding protein [K15583]
SOJ16_001907: dipeptide ABC transporter ATP-binding protein [K10823]
SOJ16_001357: peptidase domain-containing ABC transporter [K20344]
SOJ16_001356: HlyD family efflux transporter periplasmic adaptor subunit [K20345]
SOJ16_000329: ABC transporter permease [K02033]
SOJ16_000330: ABC transporter permease [K02034]
SOJ16_000331: ABC transporter ATP-binding protein [K02031]
SOJ16_000332: ABC transporter ATP-binding protein [K02032]
SOJ16_002754: YidC/Oxa1 family membrane protein insertase [K03217]
secE (SOJ16_001506): preprotein translocase subunit SecE [K03073]
secG (SOJ16_002229): preprotein translocase subunit SecG [K03075]
secY (SOJ16_001723): preprotein translocase subunit SecY [K03076]
yajC (SOJ16_000337): preprotein translocase subunit YajC [K03210]
ftsY (SOJ16_001119): signal recognition particle-docking protein FtsY [K03110]
ffh (SOJ16_000930): signal recognition particle protein [K03106; EC 3.6.5.4]
spo0A (SOJ16_001295): sporulation transcription factor Spo0A [K07699]

[Compounds on the reference map, across all species]
Oxygen; Orthophosphate; Sulfate; Succinate semialdehyde; 4-Aminobutanoate; L-Noradrenaline; L-Adrenaline; L-Fucose; N-Butyryl-L-homoserine lactone; N-(3-Oxooctanoyl)homoserine lactone; N-Heptanoylhomoserine lactone; N-(3-Hydroxy-7-cis-tetradecenoyl)homoserine lactone; 2-Heptyl-3-hydroxy-quinolone; AI-2; 3',5'-Cyclic diGMP; CAI-1; N-Acyl-L-homoserine lactone; cis-11-Methyl-2-dodecenoic acid; 2-Heptyl-4(1H)-quinolone; N-(4-Coumaroyl)-L-homoserine lactone; (4S)-4-Hydroxy-5-phosphooxypentane-2,3-dione; N-(3-Hydroxybutanoyl)-L-homoserine lactone; N-Hexanoyl-L-homoserine lactone; N-(3-Oxohexanoyl)-L-homoserine lactone; N-Octanoyl-L-homoserine lactone; N-3-Hydroxyoctanoyl-L-homoserine lactone; N-3-Oxo-dodecanoyl-L-homoserine lactone; cis-2-Dodecenoic acid; AIP-1; CSP; CSP; Blp; SHP2; SHP3; cCF10; iCF10; cAD1; iAD1; ComX pheromone; PhrA pentapeptide; PhrC pentapeptide; PhrE pentapeptide; PhrF pentapeptide; PhrG pentapeptide; PhrH pentapeptide; PhrK pentapeptide; NprX peptide; PapR peptide; AIP-2; AIP-3; AIP-4; AgrD peptide; AgrD1 peptide; GBAP; R-THMF

[Related pathways]
Flagellar assembly
